urea cycle

Organism: Manihot esculenta
Source: CassavaCyc enzyme list, placed on PMN pathways by enzyme name (computationally predicted pathway/genome database)

Identifier: PWY-4984
Synonyms: Krebs ornithine cycle; Krebs-Henseleit cycle
Pathway class: Nitrogen Compound Metabolism
Evidence in the reference record: computational

Summary (from the reference record of this pathway):
General background: L-arginine is an essential protein amino acid which is involved in a variety of vital cellular and developmental functions and is metabolized in several pathways, e.g. in the urea cycle (this pathway). Arginine contributes to the biosynthesis of polyamines (compare superpathway of polyamine biosynthesis), represents a storage and transport form of nitrogen and is a precursor for the formation of the signaling molecule nitric oxide (NO) (see citrulline-nitric oxide cycle) [PMID 13958361]. It has been shown that in plants arginine embodies the highest amount of free amino acid nitrogen which can reach up to 50% in developing seedlings [PMID 16666818]. In this cycle urea is formed from two amino groups stemming from arginine and ammonia. In comparison to ammonia urea is a rather nontoxic compound and may serve as storage compound for recyclable nitrogen. About the pathway: Most but not all enzymes involved in the urea cycle have been characterized in plants. While information about argininosuccinate synthase and carbamoyl phosphate synthase (ammonia) remains sparse the three residual enzymes, ornithine carbamoyltransferase, argininosuccinate lyase and arginase have been distinguished in Arabidopsis thaliana. The cDNA encoding for ornithine carbamoyltransferase (OTC) catalyzing the formation of citrulline has been identified from a T-DNA-tagged mutant [PMID 10561504] and the argininosuccinate lyase, the enzyme that reversibly converts argininosuccinate to arginine and fumarate has been partially purified from Arabidopsis [PMID 17651442]. The last step in the pathway the hydrolyzation of arginine to form ornithine under the liberation of urea is catalyzed by arginase. The enzymatic activity has bee confirmed by functional complementation of an arginase-deficient yeast mutant [PMID 7770544]. Arginase has been localized to mitochondria in soybean [PMID 10787060] which is also expected to be the case for other plants. Therefore arginine must enter the mitochondrion for further metabolization (e.g. arginase), and the resulting ornithine is exported from this organelle indicating the existence of amino acid transporters involved in the pathway. Recently mitochondrial transporters specific for arginine have been found and characterized in Arabidopsis supporting the current view of the pathway [PMID 16730327].

Reaction steps:
1. 2 ATP + hydrogen carbonate + ammonium => 2 ADP + phosphate + carbamoyl phosphate + 2 H+ (EC 6.3.4.16; RXN-13202)
   no enzyme is linked to this step in the database
2. L-ornithine + carbamoyl phosphate <=> H+ + L-citrulline + phosphate (EC 2.1.3.3; ORNCARBAMTRANSFER-RXN)
   enzyme: ornithine carbamoyltransferase, encoded by Manes.05G157200
   follows step 5
3. L-aspartate + L-citrulline + ATP => H+ + L-arginino-succinate + diphosphate + AMP (EC 6.3.4.5; ARGSUCCINSYN-RXN)
   enzyme: argininosuccinate synthase, encoded by Manes.03G085300
4. L-arginino-succinate => L-arginine + fumarate (EC 4.3.2.1; ARGSUCCINLYA-RXN)
   enzyme: argininosuccinate lyase, encoded by Manes.18G058500
5. H2O + L-arginine => urea + L-ornithine (EC 3.5.3.1; ARGINASE-RXN)
   enzyme: arginase, encoded by Manes.05G047100, Manes.01G267300

Genes (5): Manes.05G157200, Manes.03G085300, Manes.18G058500, Manes.05G047100, Manes.01G267300
